A KEGG organism pathway
Organism: Tepidiforma bonchosmolovskayae (Prokaryotes > Bacteria > Chloroflexota > Tepidiforma)
Projected from a reference pathway through KEGG orthologs, so not all of it need apply to this organism.

[Reactions]
- UDP-glucose => UDP-glucuronate. UDP-glucose + H2O + 2 NAD+ <=> UDP-glucuronate + 2 NADH + 2 H+ (R00286, EC 1.1.1.22). Catalysed by UDPglucose 6-dehydrogenase: Tbon_10040.
- L-Gulonate <=> L-Gulono-1,4-lactone. L-Gulono-1,4-lactone + H2O <=> L-Gulonate (R02933, EC 3.1.1.17). Catalysed by gluconolactonase: Tbon_01330.

Name of this pathway: Ascorbate and aldarate metabolism - Tepidiforma bonchosmolovskayae
KEGG pathway tbh00053
Class: Metabolism > Carbohydrate metabolism
